Pyruvate metabolism - Empedobacter brevis
KEGG pathway ebv00620
Organism: Empedobacter brevis (Prokaryotes > Bacteria > Bacteroidota > Empedobacter)
Genes are placed on KEGG's reference pathway by orthology. The organism may not use every step.
Class: Metabolism > Carbohydrate metabolism

Pyruvate oxidation, pyruvate => acetyl-CoA (module M00307, complete in this genome):
1. Pyruvate + Thiamin diphosphate => 2-(alpha-Hydroxyethyl)thiamine diphosphate. Pyruvate + Thiamin diphosphate <=> 2-(alpha-Hydroxyethyl)thiamine diphosphate + CO2 (R00014, EC 1.2.4.1). Catalysed by pyruvate dehydrogenase E1 component subunit alpha: pdhA (F0358_01690); pyruvate dehydrogenase E1 component subunit beta: F0358_05790.
2. 2-(alpha-Hydroxyethyl)thiamine diphosphate + Enzyme N6-(lipoyl)lysine <=> [Dihydrolipoyllysine-residue acetyltransferase] S-acetyldihydrolipoyllysine + Thiamin diphosphate (R03270, EC 1.2.4.1). Catalysed by pyruvate dehydrogenase E1 component subunit alpha: pdhA; pyruvate dehydrogenase E1 component subunit beta: F0358_05790.
3. [Dihydrolipoyllysine-residue acetyltransferase] S-acetyldihydrolipoyllysine <=> Acetyl-CoA + Enzyme N6-(dihydrolipoyl)lysine. Acetyl-CoA + Enzyme N6-(dihydrolipoyl)lysine <=> CoA + [Dihydrolipoyllysine-residue acetyltransferase] S-acetyldihydrolipoyllysine (R02569, EC 2.3.1.12). Catalysed by pyruvate dehydrogenase E2 component (dihydrolipoyllysine-residue acetyltransferase): F0358_01685.
Alternative to steps 1-3: Pyruvate => Acetyl-CoA. Pyruvate + CoA + NAD+ <=> Acetyl-CoA + CO2 + NADH + H+ (R00209, EC 1.2.1.104). Catalysed by pyruvate dehydrogenase E1 component subunit alpha: pdhA; pyruvate dehydrogenase E1 component subunit beta: F0358_05790; dihydrolipoyl dehydrogenase: lpdA (F0358_11940), lpdA (F0358_14350); pyruvate dehydrogenase E2 component (dihydrolipoyllysine-residue acetyltransferase): F0358_01685.
4. Enzyme N6-(dihydrolipoyl)lysine <=> Enzyme N6-(lipoyl)lysine. Enzyme N6-(dihydrolipoyl)lysine + NAD+ <=> Enzyme N6-(lipoyl)lysine + NADH + H+ (R07618, EC 1.8.1.4). Catalysed by dihydrolipoyl dehydrogenase: lpdA.

C4-dicarboxylic acid cycle, NADP - malic enzyme type (module M00172, partly present):
1. Phosphoenolpyruvate => Oxaloacetate. Orthophosphate + Oxaloacetate <=> H2O + Phosphoenolpyruvate + CO2 (R00345, EC 4.1.1.31). Catalysed by phosphoenolpyruvate carboxylase: F0358_04960.
2. Oxaloacetate <=> (S)-Malate. Reaction R00343. No gene is listed for this step.
3. (S)-Malate <=> Pyruvate + CO2. (S)-Malate + NADP+ <=> Pyruvate + CO2 + NADPH + H+ (R00216, EC 1.1.1.40). Catalysed by malate dehydrogenase (oxaloacetate-decarboxylating)(NADP+): F0358_01825.
4. Pyruvate <=> Phosphoenolpyruvate. Reaction R00206. No gene is listed for this step.

Further reactions:
Phosphoenolpyruvate => Pyruvate. ATP + Pyruvate <=> ADP + Phosphoenolpyruvate (R00200, EC 2.7.1.40). Catalysed by pyruvate kinase: pyk (F0358_04255).
Acetate <=> Acetyl adenylate. ATP + Acetate <=> Diphosphate + Acetyl adenylate (R00316, EC 6.2.1.1). Catalysed by acetyl-CoA synthetase: acs (F0358_08620).
Acetyl adenylate <=> Acetyl-CoA. Acetyl adenylate + CoA <=> AMP + Acetyl-CoA (R00236, EC 6.2.1.1). Catalysed by acetyl-CoA synthetase: acs.
Acetyl-CoA => Acetoacetyl-CoA. 2 Acetyl-CoA <=> CoA + Acetoacetyl-CoA (R00238, EC 2.3.1.9). Catalysed by acetyl-CoA C-acetyltransferase: F0358_16930.
Acetyl-CoA => (S)-Malate. (S)-Malate + CoA <=> Acetyl-CoA + H2O + Glyoxylate (R00472, EC 2.3.3.9). Catalysed by malate synthase: aceB (F0358_10890).
Pyruvate => Acetate. Pyruvate + Ubiquinone + H2O <=> Acetate + Ubiquinol + CO2 (R03145, EC 1.2.5.1). Catalysed by pyruvate dehydrogenase (quinone): F0358_04010.
Acetate <=> Acetyl-CoA. Succinyl-CoA + Acetate <=> Acetyl-CoA + Succinate (R10343, EC 2.8.3.18). Catalysed by succinyl-CoA:acetate CoA-transferase: F0358_00075.
Acetyl-CoA => Malonyl-CoA. ATP + Acetyl-CoA + HCO3- <=> ADP + Orthophosphate + Malonyl-CoA (R00742, EC 6.4.1.2). Catalysed by acetyl-CoA carboxylase, biotin carboxylase subunit: accC (F0358_08490); acetyl-CoA carboxylase carboxyl transferase subunit alpha: F0358_16935; acetyl-CoA carboxylase carboxyl transferase subunit beta: accD (F0358_07800); acetyl-CoA carboxylase biotin carboxyl carrier protein: accB (F0358_08495).
Acetyl-CoA => alpha-Isopropylmalate. alpha-Isopropylmalate + CoA <=> Acetyl-CoA + 3-Methyl-2-oxobutanoic acid + H2O (R01213, EC 2.3.3.13). Catalysed by 2-isopropylmalate synthase: F0358_07585.
(R)-Lactate <=> Pyruvate. (R)-Lactate + NAD+ <=> Pyruvate + NADH + H+ (R00704, EC 1.1.1.28). Catalysed by D-lactate dehydrogenase: F0358_06855.
Oxaloacetate <=> Phosphoenolpyruvate. ATP + Oxaloacetate <=> ADP + Phosphoenolpyruvate + CO2 (R00341, EC 4.1.1.49). Catalysed by phosphoenolpyruvate carboxykinase (ATP): pckA (F0358_04280).
Phosphoenolpyruvate => Pyruvate. Nucleoside triphosphate + Pyruvate <=> NDP + Phosphoenolpyruvate (R02320, EC 2.7.1.40). Catalysed by pyruvate kinase: pyk.
(S)-Malate <=> Fumarate. (S)-Malate <=> Fumarate + H2O (R01082, EC 4.2.1.2). Catalysed by fumarate hydratase, class II: fumC (F0358_12745).
(S)-Malate <=> Oxaloacetate. (S)-Malate + FAD <=> Oxaloacetate + FADH2 (R01257, EC 1.1.5.4). Catalysed by malate dehydrogenase (quinone): mqo (F0358_07570).
Ethanol <=> Acetaldehyde. Ethanol + NADP+ <=> Acetaldehyde + NADPH + H+ (R00746, EC 1.1.1.2). Catalysed by alcohol dehydrogenase (NADP+): F0358_04075.
Acetaldehyde <=> Acetate. Acetaldehyde + NAD+ + H2O <=> Acetate + NADH + H+ (R00710, EC 1.2.1.3). Catalysed by aldehyde dehydrogenase (NAD+): F0358_13815.
Acetaldehyde <=> Acetate. Acetaldehyde + NADP+ + H2O <=> Acetate + NADPH + H+ (R00711, EC 1.2.1.-). Catalysed by aldehyde dehydrogenase: F0358_04870.
(R)-Lactaldehyde <=> Methylglyoxal. (R)-Lactaldehyde + NAD+ <=> Methylglyoxal + NADH + H+ (R02527, EC 1.1.1.79). Catalysed by glyoxylate/hydroxypyruvate reductase: F0358_10425.
Methylglyoxal => (R)-Lactate. (R)-Lactate <=> Methylglyoxal + H2O (R09796, EC 4.2.1.130). Catalysed by D-lactate dehydratase / protein deglycase: hchA (F0358_13370).

Modules complete in this genome:
Pyruvate oxidation, pyruvate => acetyl-CoA (M00307)
